Pathway: Sulfur relay system - Kordiimonas sp. SCSIO 12610
KEGG pathway koz04122
Organism: Kordiimonas sp. SCSIO 12610 (Prokaryotes > Bacteria > Alphaproteobacteria > Kordiimonas)
Derived from the reference map by orthology, which does not show that the pathway is active here.
Only part of this genome's gene assignments is listed here.
Class: Genetic Information Processing > Folding, sorting and degradation

Interactions and regulation (reference wiring, genes placed by orthology):
- moaD binds moeB.
- moaD activates KFF44_05805 [MOCS2B].

Genes:
- mnmA (KFF44_12050): tRNA-uridine 2-sulfurtransferase [K00566; EC 2.8.1.13]
- KFF44_05805: molybdenum cofactor biosynthesis protein MoaE [K03635; EC 2.8.1.12]
- moaD (KFF44_05810): sulfur-carrier protein [K03636]
- moaC (KFF44_09330): cyclic pyranopterin monophosphate synthase MoaC [K03637; EC 4.6.1.17]
- moaB (KFF44_06155): molybdenum cofactor biosynthesis protein B [K03638; EC 2.7.7.75]
- moaA (KFF44_06775): GTP 3',8-cyclase MoaA [K03639; EC 4.1.99.22]
- moeB (KFF44_00100): molybdopterin-synthase adenylyltransferase [K21029; EC 2.7.7.80]
